MYH6: predicted functional interactions
Reactome functional interaction network. Organism: Homo sapiens.

MYH6 has a predicted functional interaction (classifier score) with MYH1 (0.91), MYH2 (0.91), MYH7 (0.96), MYL11 (0.93), MYL9 (0.89).